MapMan bin: Cellular respiration > oxidative phosphorylation > cytochrome c oxidase complex > accessory assembly components > component COX19
Species: Sequoiadendron giganteum
Database: MapMan bin assignment (PLAZA 5.0)
Identifier: 2.4.5.2.7
Parent bin: Cellular respiration > oxidative phosphorylation > cytochrome c oxidase complex > accessory assembly components

Genes assigned to this bin (1):
- SEGI_14426
